Q6K1S9
Organism: Oryza sativa Japonica Group

Ligands in cell-cell communication lists:
1. ARF (ADP-ribosylation factor 2): listed by PlantPhoneDB; from orthologs
2. C7IXQ3: listed by PlantPhoneDB; from orthologs
3. C7J9G0: listed by PlantPhoneDB; from orthologs
4. C7J9K5: listed by PlantPhoneDB; from orthologs
5. GPA1 (Guanine nucleotide-binding protein alpha-1 subunit): listed by PlantPhoneDB; from orthologs
6. GSTF1 (Probable glutathione S-transferase GSTF1): listed by PlantPhoneDB; from orthologs
7. GSTF2 (Probable glutathione S-transferase GSTF2): listed by PlantPhoneDB; from orthologs
8. HSP81-1 (Heat shock protein 81-1): listed by PlantPhoneDB; from orthologs
9. HSP81-2 (Heat shock protein 81-2): listed by PlantPhoneDB; from orthologs
10. HSP81-3 (Heat shock protein 81-3): listed by PlantPhoneDB; from orthologs
11. Os01g0110800: listed by PlantPhoneDB; from orthologs
12. Os01g0158600: listed by PlantPhoneDB; from orthologs
13. Os01g0160200: listed by PlantPhoneDB; from orthologs
14. Os01g0163000: listed by PlantPhoneDB; from orthologs
15. Os01g0265100: listed by PlantPhoneDB; from orthologs
16. Os01g0369700: listed by PlantPhoneDB; from orthologs
17. Os01g0370200: listed by PlantPhoneDB; from orthologs
18. Os01g0371500: listed by PlantPhoneDB; from orthologs
19. Os01g0372400: listed by PlantPhoneDB; from orthologs
20. Os01g0374000: listed by PlantPhoneDB; from orthologs
21. Os01g0729400: listed by PlantPhoneDB; from orthologs
22. Os01g0801500: listed by PlantPhoneDB; from orthologs
23. Os01g0813400 (ADP-ribosylation factor 1): listed by PlantPhoneDB; from orthologs
24. Os02g0153200: listed by PlantPhoneDB; from orthologs
25. Os02g0153400: listed by PlantPhoneDB; from orthologs
26. Os02g0153700: listed by PlantPhoneDB; from orthologs
27. Os02g0153900: listed by PlantPhoneDB; from orthologs
28. Os02g0154200: listed by PlantPhoneDB; from orthologs
29. Os03g0135300: listed by PlantPhoneDB; from orthologs
30. Os04g0349700: listed by PlantPhoneDB; from orthologs
31. Os04g0480500: listed by PlantPhoneDB; from orthologs
32. Os04g0649900: listed by PlantPhoneDB; from orthologs
33. Os05g0104200: listed by PlantPhoneDB; from orthologs
34. Os05g0104700: listed by PlantPhoneDB; from orthologs
35. Os05g0495900: listed by PlantPhoneDB; from orthologs
36. Os06g0687600: listed by PlantPhoneDB; from orthologs
37. Os06g0716700: listed by PlantPhoneDB; from orthologs
38. Os08g0425700: listed by PlantPhoneDB; from orthologs
39. Os08g0505900: listed by PlantPhoneDB; from orthologs
40. Os09g0394900: listed by PlantPhoneDB; from orthologs
41. Os09g0482200: listed by PlantPhoneDB; from orthologs
42. Os12g0211500: listed by PlantPhoneDB; from orthologs
43. Os12g0222900: listed by PlantPhoneDB; from orthologs
44. Q0D9G9: listed by PlantPhoneDB; from orthologs
45. Q0DLF8: listed by PlantPhoneDB; from orthologs
46. Q0E3R7: listed by PlantPhoneDB; from orthologs
47. Q0JQH1: listed by PlantPhoneDB; from orthologs
48. Q0JQY4: listed by PlantPhoneDB; from orthologs
49. Q2QVT8: listed by PlantPhoneDB; from orthologs
50. Q5VR20: listed by PlantPhoneDB; from orthologs
51. Q5Z664: listed by PlantPhoneDB; from orthologs
52. Q5Z675: listed by PlantPhoneDB; from orthologs
53. Q5ZCM3: listed by PlantPhoneDB; from orthologs
54. Q5ZEK5: listed by PlantPhoneDB; from orthologs
55. Q653X6: listed by PlantPhoneDB; from orthologs
56. Q66RK3: listed by PlantPhoneDB; from orthologs
57. Q67IT1: listed by PlantPhoneDB; from orthologs
58. Q67IT6: listed by PlantPhoneDB; from orthologs
59. Q67IT8: listed by PlantPhoneDB; from orthologs
60. Q67IT9: listed by PlantPhoneDB; from orthologs
61. Q6ET42: listed by PlantPhoneDB; from orthologs
62. Q6H7T6: listed by PlantPhoneDB; from orthologs
63. Q6I5I5: listed by PlantPhoneDB; from orthologs
64. Q75K58: listed by PlantPhoneDB; from orthologs
65. Q75M20: listed by PlantPhoneDB; from orthologs
66. Q7XKS4: listed by PlantPhoneDB; from orthologs
67. Q8LJN7: listed by PlantPhoneDB; from orthologs
68. Q8S5X7: listed by PlantPhoneDB; from orthologs
69. Q9AS53: listed by PlantPhoneDB; from orthologs
70. Q9LGK8: listed by PlantPhoneDB; from orthologs
71. Q9LGL4: listed by PlantPhoneDB; from orthologs
72. Q9LGN1: listed by PlantPhoneDB; from orthologs
73. RPS27AA (Ubiquitin-ribosomal protein eS31z fusion protein): listed by PlantPhoneDB; from orthologs
74. RPS27AB (Ubiquitin-ribosomal protein eS31y fusion protein): listed by PlantPhoneDB; from orthologs
75. Ub-CEP52-1 (Ubiquitin-ribosomal protein eL40z fusion protein): listed by PlantPhoneDB; from orthologs
76. Ub-CEP52-2 (Ubiquitin-ribosomal protein eL40y fusion protein): listed by PlantPhoneDB; from orthologs